Organism: Ectothiorhodospira mobilis. Proteins placed by automatic annotation (unreviewed entries).

Member: acyl phosphate:glycerol-3-phosphate acyltransferase (EC 2.3.1.275). Genes: plsY (SAMN05421721_1261, A0A1I4SZK8)
  an acyl phosphate + sn-glycerol 3-phosphate = a 1-acyl-sn-glycero-3-phosphate + phosphate [RHEA:34075]
Member: phosphate acyltransferase (EC 2.3.1.274). Genes: plsX (SAMN05421721_102117, A0A1I4PP43)
  a fatty acyl-[ACP] + phosphate = an acyl phosphate + holo-[ACP] [RHEA:42292]

Pathway: phospholipid metabolism (lipid metabolism) in Ectothiorhodospira mobilis.
